# Vesicle trafficking > endocytic trafficking > ESCRT-mediated sorting > ESCRT-I complex

Organism: Allium sativum
Source: MapMan bin assignment (PLAZA 5.0)

Vesicle trafficking > endocytic trafficking > ESCRT-mediated sorting > ESCRT-I complex > component VPS28 (3):
- Asa1G00466
- Asa1G00663
- Asa3G04287

Vesicle trafficking > endocytic trafficking > ESCRT-mediated sorting > ESCRT-I complex > component VPS37 (4):
- Asa4G05093
- Asa6G05071
- Asa3G02041
- Asa3G02040

Vesicle trafficking > endocytic trafficking > ESCRT-mediated sorting > ESCRT-I complex > auxiliary VPS23-interacting component SH3P2 (2):
- Asa7G03302
- Asa5G00846

Identifier: 22.4.1.1
Parent bin: Vesicle trafficking > endocytic trafficking > ESCRT-mediated sorting
Child terms with annotated genes: Vesicle trafficking > endocytic trafficking > ESCRT-mediated sorting > ESCRT-I complex > component VPS28 (3); Vesicle trafficking > endocytic trafficking > ESCRT-mediated sorting > ESCRT-I complex > component VPS37 (4); Vesicle trafficking > endocytic trafficking > ESCRT-mediated sorting > ESCRT-I complex > auxiliary VPS23-interacting component SH3P2 (2)
